Organism: Schrenkiella parvula
Source: MapMan bin assignment (PLAZA 5.0)

Genes assigned to this bin (2):
- Sp4g01360
- Sp7g35980

MapMan bin: Protein homeostasis > ubiquitin-proteasome system > ubiquitin-fold protein deconjugation > ubiquitin deconjugation > UBP deubiquitinase activities > deubiquitinase (UBP3-4)
Identifier: 19.2.3.1.1.2
Parent bin: Protein homeostasis > ubiquitin-proteasome system > ubiquitin-fold protein deconjugation > ubiquitin deconjugation > UBP deubiquitinase activities
